# RNA biosynthesis > transcriptional regulation > transcription factor (GRAS)

Organism: Tarenaya hassleriana
Source: MapMan bin assignment (PLAZA 5.0)

Genes assigned to this bin (45):
THA.LOC104819799, THA.LOC104825108, THA.LOC104824135, THA.LOC104819044, THA.LOC104817155, THA.LOC104805072, THA.LOC104806659, THA.LOC104809421, THA.LOC104805531, THA.LOC104805615, THA.LOC104817838, THA.LOC104800673, THA.LOC104820834, THA.LOC104817010, THA.LOC104802467, THA.LOC104817221, THA.LOC104815784, THA.LOC104814880, THA.LOC104807632, THA.LOC104817414, THA.LOC104800264, THA.LOC104821277, THA.LOC104823777, THA.LOC104798376, THA.LOC104812065,
THA.LOC104822321, THA.LOC104806299, THA.LOC104810767, THA.LOC104810367, THA.LOC104818192, THA.LOC104798783, THA.LOC104800674, THA.LOC104819255, THA.LOC104826657, THA.LOC104822781, THA.LOC104827240, THA.LOC104826967, THA.LOC104798859, THA.LOC104807544, THA.LOC104819881, THA.LOC104806737, THA.LOC104810766, THA.LOC104826488, THA.LOC104811965, THA.LOC104817890

Identifier: 15.5.12
Parent bin: RNA biosynthesis > transcriptional regulation
